Organism: Hydrogenophaga crocea. Proteins placed by automatic annotation (unreviewed entries).

Sub-pathway: glutaryl-CoA from L-lysine
Step 6 of 6: dihydrolipoyllysine-residue succinyltransferase (EC 2.3.1.61). Genes: odhB (G9Q37_08690, A0A6G8IGD5)
  N(6)-[(R)-dihydrolipoyl]-L-lysyl-[protein] + succinyl-CoA = N(6)-[(R)-S(8)-succinyldihydrolipoyl]-L-lysyl-[protein] + CoA [RHEA:15213]

Pathway: L-lysine degradation via saccharopine pathway (amino-acid degradation) in Hydrogenophaga crocea.
